Chromatin organisation > DNA methylation > RNA-directed DNA methylation (RdDM) pathway > methyl-DNA-binding factor (SUVH2/9)
Malus domestica, MapMan bin assignment (PLAZA 5.0)

Identifier: 12.5.1.1
Parent bin: Chromatin organisation > DNA methylation > RNA-directed DNA methylation (RdDM) pathway

Genes assigned to this bin (2):
- MD13G1224000
- MD16G1228800
